Selenocysteinyl-tRNA(Sec) biosynthesis in Halarsenatibacter silvermanii

Class: Aminoacyl-tRNA biosynthesis. Proteins placed by automatic annotation (unreviewed entries).

Sub-pathway: L-seryl-tRNA(Sec) from L-serine and tRNA(Sec)
Step 1 of 1: serine--tRNA ligase (EC 6.1.1.11). Genes: serS (SAMN04488692_11812, A0A1G9QSI1)
  tRNA(Sec) + L-serine + ATP = L-seryl-tRNA(Sec) + AMP + diphosphate + H(+) [RHEA:42580]
  tRNA(Ser) + L-serine + ATP = L-seryl-tRNA(Ser) + AMP + diphosphate + H(+) [RHEA:12292]

Sub-pathway: selenocysteinyl-tRNA(Sec) from L-seryl-tRNA(Sec) (bacterial route)
Step 1 of 1: L-seryl-tRNA(Sec) selenium transferase (EC 2.9.1.1). Genes: selA (SAMN04488692_13015, A0A1G9SR56)
  L-seryl-tRNA(Sec) + selenophosphate + H(+) = L-selenocysteinyl-tRNA(Sec) + phosphate [RHEA:22728]
